5-phospho-alpha-D-ribose 1-diphosphate biosynthesis in Natrinema pellirubrum DSM 15624

Class: Metabolic intermediate biosynthesis. Proteins placed by automatic annotation (unreviewed entries).

Sub-pathway: 5-phospho-alpha-D-ribose 1-diphosphate from D-ribose 5-phosphate (route I)
Step 1 of 1: ribose-phosphate diphosphokinase (EC 2.7.6.1). Genes: prs (C488_19192, L0JEQ6)
  D-ribose 5-phosphate + ATP = 5-phospho-alpha-D-ribose 1-diphosphate + AMP + H(+) [RHEA:15609]
